A KEGG organism pathway
Organism: Staphylococcus taiwanensis (Prokaryotes > Bacteria > Bacilli > Staphylococcus)
Genes are placed on KEGG's reference pathway by orthology. The organism may not use every step.

[Reaction sequence 1]
(1) Acetyl-CoA <=> Acetyl phosphate. Acetyl-CoA + Orthophosphate <=> CoA + Acetyl phosphate (R00230, EC 2.3.1.8). Catalysed by phosphate acetyltransferase: pta (HYI43_10800).
(2) Acetyl phosphate <=> Acetate. ATP + Acetate <=> ADP + Acetyl phosphate (R00315, EC 2.7.2.1). Catalysed by acetate kinase: HYI43_05615.

[Further reactions]
- L-Glutamate => 2-Oxoglutarate. L-Glutamate + NAD+ + H2O <=> 2-Oxoglutarate + Ammonia + NADH + H+ (R00243, EC 1.4.1.2). Catalysed by glutamate dehydrogenase: HYI43_09330.
- Taurine => 5-L-Glutamyl-taurine. (5-L-Glutamyl)-peptide + Taurine <=> Peptide + 5-L-Glutamyl-taurine (R01687, EC 2.3.2.2). Catalysed by gamma-glutamyltranspeptidase / glutathione hydrolase: HYI43_02500.
- L-Alanine <=> Pyruvate. L-Alanine + NAD+ + H2O <=> Pyruvate + Ammonia + NADH + H+ (R00396, EC 1.4.1.1). Catalysed by alanine dehydrogenase: ald (HYI43_05630).

Name of this pathway: Taurine and hypotaurine metabolism - Staphylococcus taiwanensis
KEGG pathway stas00430
Class: Metabolism > Metabolism of other amino acids

[Modules complete in this genome]
- Phosphate acetyltransferase-acetate kinase pathway, acetyl-CoA => acetate (M00579)
